XMP biosynthesis via salvage pathway in Loigolactobacillus rennini DSM 20253

Class: Purine metabolism. Proteins placed by automatic annotation (unreviewed entries).

Sub-pathway: XMP from xanthine
Step 1 of 1: xanthine phosphoribosyltransferase (EC 2.4.2.22). Genes: xpt (FC24_GL000370, A0A0R2DH73)
  XMP + diphosphate = xanthine + 5-phospho-alpha-D-ribose 1-diphosphate [RHEA:10800]
